# Coenzyme metabolism > phylloquinone biosynthesis > isochorismate synthase (ICS)

Organism: Anthoceros agrestis
Source: MapMan bin assignment (PLAZA 5.0)

Genes assigned to this bin (1):
- AagrBONN_evm.TU.Sc2ySwM_228.2269

Identifier: 7.14.2
Parent bin: Coenzyme metabolism > phylloquinone biosynthesis
